Organism: Salarchaeum japonicum JCM 16327, genome GCF_020614395.1 (Euryarchaeota); 7 of 12 orthologous groups of one pathway present.

- MenF, Isochorismate synthase (COG1169; EC 5.4.4.2): LI334_RS06885 (WP_227259657.1, 444 aa)
  chorismate = isochorismate
- MenD, 2-succinyl-5-enolpyruvyl-6-hydroxy-3-cyclohexene-1-carboxylate synthase (COG1165; EC 2.2.1.9): LI334_RS06880 (WP_227259656.1, 581 aa)
  isochorismate + 2-oxoglutarate + H(+) = 5-enolpyruvoyl-6-hydroxy-2-succinyl-cyclohex-3-ene-1-carboxylate + CO2
- MenH, 2-succinyl-6-hydroxy-2,4-cyclohexadiene-1-carboxylate synthase (COG0596; EC 4.2.99.20): LI334_RS07110 (WP_227259700.1, 299 aa), LI334_RS07570 (WP_227259784.1, 294 aa), LI334_RS08530 (WP_227260140.1, 280 aa), LI334_RS08705 (WP_227260195.1, 274 aa), LI334_RS09660 (WP_227260541.1, 311 aa), LI334_RS10885 (WP_227260852.1, 268 aa)
  5-enolpyruvoyl-6-hydroxy-2-succinyl-cyclohex-3-ene-1-carboxylate = (1R,6R)-6-hydroxy-2-succinyl-cyclohexa-2,4-diene-1-carboxylate + pyruvate
- MenE/FadK, O-succinylbenzoic acid-CoA ligase (COG0318; EC 6.2.1.26): LI334_RS05660 (WP_227262196.1, 229 aa), LI334_RS06845 (WP_227259649.1, 492 aa), LI334_RS07490 (WP_227259768.1, 521 aa), LI334_RS07830 (WP_227259872.1, 536 aa), LI334_RS08340 (WP_227260069.1, 515 aa), LI334_RS08420 (WP_227260101.1, 553 aa), LI334_RS08520 (WP_227260136.1, 517 aa)
  2-succinylbenzoate + ATP + CoA = 2-succinylbenzoyl-CoA + AMP + diphosphate
- MenB, 1,4-dihydroxy-2-naphthoyl-CoA synthase (COG0447; EC 4.1.3.36): LI334_RS06870 (WP_227259654.1, 297 aa)
  2-succinylbenzoyl-CoA + H(+) = 1,4-dihydroxy-2-naphthoyl-CoA + H2O
- FadM, 1,4-dihydroxy-2-naphthoyl-CoA hydrolase (COG0824; EC 3.1.2.28): LI334_RS06990 (WP_227259676.1, 125 aa), LI334_RS08110 (WP_227259989.1, 129 aa)
  1,4-dihydroxy-2-naphthoyl-CoA + H2O = 1,4-dihydroxy-2-naphthoate + CoA + H(+)
- MenA, 1,4-dihydroxy-2-naphthoate polyprenyltransferase (COG1575; EC 2.5.1.74): LI334_RS06855 (WP_227259651.1, 312 aa)
  an all-trans-polyprenyl diphosphate + 1,4-dihydroxy-2-naphthoate + H(+) = a 2-demethylmenaquinol + CO2 + diphosphate
Not found in this genome: MenC (COG1441), MqnA (COG1427), Add (COG1816), MtnN (COG0775), MqnD (COG2107)

Pathway or system: Menaquinone biosynthesis.
